2-methylpropene degradation in Hypericibacter adhaerens
Subsystem of Hypericibacter-adhaerens (paromita98/RECONSTRUCTION-OF-GENOME-SCALE-METABOLIC-MODEL), a genome-scale metabolic model of Hypericibacter adhaerens. It holds 21 reactions and 10 genes.

1. Acetyl-CoA:acetyl-CoA C-acetyltransferase (rxn00178_c0), EC 2.3.1.9
   2 Acetyl-CoA ⇌ CoA + Acetoacetyl-CoA  (cytosol)
   Genes: NZ_CP042582_1_2041346_2042512 or NZ_CP042582_1_4502421_4503593 or NZ_CP042582_1_4973079_4971922 or NZ_CP042582_1_5308661_5309782 or NZ_CP042582_1_709560_708397

2. (S)-3-Hydroxybutanoyl-CoA:NAD+ oxidoreductase (rxn01451_c0), EC 1.1.1.35
   NAD + (S)-3-Hydroxybutyryl-CoA ⇌ H+ + NADH + Acetoacetyl-CoA  (cytosol)
   Genes: NZ_CP042582_1_2038860_2039690 or NZ_CP042582_1_4930486_4931340

3. butanoyl-CoA:acetyl-CoA C-butanoyltransferase (rxn00874_c0), EC 2.3.1.9, 2.3.1.16
   Acetyl-CoA + Butyryl-CoA ⇌ CoA + 3-Oxohexanoyl-CoA  (cytosol)
   Genes: NZ_CP042582_1_4502391_4503671 or NZ_CP042582_1_4973085_4971922

4. (S)-Hydroxyhexanoyl-CoA:NAD+ oxidoreductase (rxn03249_c0), EC 1.1.1.35
   NAD + (S)-Hydroxyhexanoyl-CoA ⇌ H+ + NADH + 3-Oxohexanoyl-CoA  (cytosol)
   Genes: NZ_CP042582_1_2038860_2039690 or NZ_CP042582_1_4930486_4931340

5. (S)-3-Hydroxyhexadecanoyl-CoA:NAD+ oxidoreductase (rxn03239_c0), EC 1.1.1.35
   NAD + (S)-3-Hydroxyhexadecanoyl-CoA ⇌ H+ + NADH + 3-Oxopalmitoyl-CoA  (cytosol)
   Genes: NZ_CP042582_1_2038860_2039690 or NZ_CP042582_1_4930486_4931340

6. (S)-3-Hydroxydodecanoyl-CoA:NAD+ oxidoreductase (rxn03242_c0), EC 1.1.1.35
   NAD + (S)-3-Hydroxydodecanoyl-CoA ⇌ H+ + NADH + 3-Oxododecanoyl-CoA  (cytosol)
   Genes: NZ_CP042582_1_2038860_2039690 or NZ_CP042582_1_4930486_4931340

7. (S)-Hydroxydecanoyl-CoA:NAD+ oxidoreductase (rxn03244_c0), EC 1.1.1.35
   NAD + (S)-Hydroxydecanoyl-CoA ⇌ H+ + NADH + 3-Oxodecanoyl-CoA  (cytosol)
   Genes: NZ_CP042582_1_2038860_2039690 or NZ_CP042582_1_4930486_4931340

8. (S)-Hydroxyoctanoyl-CoA:NAD+ oxidoreductase (rxn03246_c0), EC 1.1.1.35
   NAD + (S)-Hydroxyoctanoyl-CoA ⇌ H+ + NADH + 3-Oxooctanoyl-CoA  (cytosol)
   Genes: NZ_CP042582_1_2038860_2039690 or NZ_CP042582_1_4930486_4931340

9. 3alpha,7alpha,24-trihydroxy-5beta-cholestanoyl-CoA:NAD+ oxidoreductase (rxn03287_c0), EC 1.1.1.35
   NAD + 3alpha,7alpha,24-Trihydroxy-5beta-cholestanoyl-CoA ⇌ H+ + NADH + 3alpha,7alpha-Dihydroxy-5beta-24-oxocholestanoyl-CoA  (cytosol)
   Genes: NZ_CP042582_1_2038860_2039690 or NZ_CP042582_1_4930486_4931340

10. 3alpha,7alpha,12alpha,24-tetrahydroxy-5beta-cholestanoyl-CoA:NAD+ oxidoreductase (rxn03289_c0), EC 1.1.1.35
   NAD + 3alpha,7alpha,12alpha,24-Tetrahydroxy-5beta-cholestanoyl-CoA ⇌ H+ + NADH + 3alpha,7alpha,12alpha-Trihydroxy-5beta-24-oxocholestanoyl-CoA  (cytosol)
   Genes: NZ_CP042582_1_2038860_2039690 or NZ_CP042582_1_4930486_4931340

11. 3alpha,7alpha,12alpha,24-tetrahydroxy-5beta-cholestanoyl-CoA:NAD+ oxidoreductase (rxn15495_c0), EC 1.1.1.35
   NAD + (24R,25R)-3alpha,7alpha,12alpha,24-Tetrahydroxy-5beta-cholestan-26- oyl-CoA ⇌ H+ + NADH + 3alpha,7alpha,12alpha-Trihydroxy-5beta-24-oxocholestanoyl-CoA  (cytosol)
   Genes: NZ_CP042582_1_2038860_2039690 or NZ_CP042582_1_4930486_4931340

12. (3S)-3-Hydroxyacyl-CoA:NAD+ oxidoreductase (rxn03860_c0), EC 1.1.1.35
   NAD + (Hydroxymethylphenyl)succinyl-CoA ⇌ H+ + NADH + Benzoylsuccinyl-CoA  (cytosol)
   Genes: NZ_CP042582_1_2038860_2039690 or NZ_CP042582_1_4930486_4931340

13. (S)-3-hydroxyacyl-CoA:NAD+ oxidoreductase (rxn04750_c0), EC 1.1.1.35
   H+ + NADH + 3-Oxoadipyl-CoA → NAD + (3S)-3-Hydroxyadipyl-CoA  (cytosol)
   Genes: NZ_CP042582_1_2038860_2039690 or NZ_CP042582_1_4930486_4931340

14. (3S)-3-Hydroxyacyl-CoA:NAD+ oxidoreductase (rxn06037_c0), EC 1.1.1.35
   NAD + (S)-3-Hydroxyacyl-CoA ⇌ H+ + NADH + 3-Oxoacyl-CoA  (cytosol)
   Genes: NZ_CP042582_1_2038860_2039690 or NZ_CP042582_1_4930486_4931340

15. (S)-3-Hydroxytetradecanoyl-CoA:NAD+ oxidoreductase (rxn06777_c0), EC 1.1.1.35
   H+ + NADH + 3-Oxotetradecanoyl-CoA → NAD + (S)-3-Hydroxytetradecanoyl-CoA  (cytosol)
   Genes: NZ_CP042582_1_2038860_2039690 or NZ_CP042582_1_4930486_4931340

16. rxn07680 (rxn07680_c0), EC 1.1.1.35
   NAD + 3-Hydroxy-OPC8-CoA ⇌ H+ + NADH + 3-Oxo-OPC8-CoA  (cytosol)
   Genes: NZ_CP042582_1_2038860_2039690 or NZ_CP042582_1_4930486_4931340

17. rxn07684 (rxn07684_c0), EC 1.1.1.35
   NAD + 3-Hydroxy-OPC6-CoA ⇌ H+ + NADH + 3-Oxo-OPC6-CoA  (cytosol)
   Genes: NZ_CP042582_1_2038860_2039690 or NZ_CP042582_1_4930486_4931340

18. rxn07688 (rxn07688_c0), EC 1.1.1.35
   NAD + 3-Hydroxy-OPC4-CoA ⇌ H+ + NADH + 3-Oxo-OPC4-CoA  (cytosol)
   Genes: NZ_CP042582_1_2038860_2039690 or NZ_CP042582_1_4930486_4931340

19. 3-hydroxy-5-methylhex-4-enoyl-CoA:NAD+ oxidoreductase (rxn07883_c0), EC 1.1.1.35
   NAD + 3-Hydroxy-5-methylhex-4-enoyl-CoA ⇌ H+ + NADH + 5-Methyl-3-oxo-4-hexenoyl-CoA  (cytosol)
   Genes: NZ_CP042582_1_2038860_2039690 or NZ_CP042582_1_4930486_4931340

20. 3-hydroxyacyl-CoA dehydrogenase (3-oxooctadecanoyl-CoA) (rxn08700_c0), EC 1.1.1.35
   NAD + (S)-3-Hydroxyoctadecanoyl-CoA → H+ + NADH + 3-Oxostearoyl-CoA  (cytosol)
   Genes: NZ_CP042582_1_2038860_2039690 or NZ_CP042582_1_4930486_4931340

21. 3-Hydroxy-2-methylpropanoate:NAD+ oxidoreductase (rxn15510_c0), EC 1.1.1.35
   NAD + (2R)-3-hydroxy-2-methylpropanoate ⇌ H+ + NADH + (2S)-2-methyl-3-oxopropanoate  (cytosol)
   Genes: NZ_CP042582_1_2038860_2039690 or NZ_CP042582_1_3379405_3378527 or NZ_CP042582_1_4930486_4931340

Genes: NZ_CP042582_1_2041346_2042512, NZ_CP042582_1_4502421_4503593, NZ_CP042582_1_4973079_4971922, NZ_CP042582_1_5308661_5309782, NZ_CP042582_1_709560_708397, NZ_CP042582_1_4502391_4503671, NZ_CP042582_1_4973085_4971922, NZ_CP042582_1_2038860_2039690, NZ_CP042582_1_4930486_4931340, NZ_CP042582_1_3379405_3378527